IMP biosynthesis via salvage pathway in Oryza meridionalis

Class: Purine metabolism. Proteins placed by automatic annotation (unreviewed entries).

Sub-pathway: IMP from hypoxanthine
Step 1 of 1: hypoxanthine phosphoribosyltransferase (EC 2.4.2.8). Genes: OMERI05G05190 (A0A0E0DMV7)
  IMP + diphosphate = hypoxanthine + 5-phospho-alpha-D-ribose 1-diphosphate [RHEA:17973]

Not placed at a step:
Other members. Genes: OMERI05G11410 (A0A0E0DQ99)
